N-acetylneuraminate metabolism in Acrocarpospora corrugata

Class: Amino-sugar metabolism. Proteins placed by automatic annotation (unreviewed entries).

Member: N-acylneuraminate cytidylyltransferase (EC 2.7.7.43). Genes: Acor_36220 (A0A5M3W4T8)
  an N-acylneuraminate + CTP = a CMP-N-acyl-beta-neuraminate + diphosphate [RHEA:11344]
